Organism: Alicycliphilus denitrificans K601. Proteins placed by automatic annotation (unreviewed entries).

Sub-pathway: IMP from 5-formamido-1-(5-phospho-D-ribosyl)imidazole-4-carboxamide
Step 1 of 1: IMP cyclohydrolase (EC 3.5.4.10); phosphoribosylaminoimidazolecarboxamide formyltransferase (EC 2.1.2.3). Genes: purH (Alide2_3880, F4GFW5)
  IMP + H2O = 5-formamido-1-(5-phospho-D-ribosyl)imidazole-4-carboxamide [RHEA:18445]
  (6R)-10-formyltetrahydrofolate + 5-amino-1-(5-phospho-beta-D-ribosyl)imidazole-4-carboxamide = 5-formamido-1-(5-phospho-D-ribosyl)imidazole-4-carboxamide + (6S)-5,6,7,8-tetrahydrofolate [RHEA:22192]

Sub-pathway: N(1)-(5-phospho-D-ribosyl)glycinamide from 5-phospho-alpha-D-ribose 1-diphosphate
Step 1 of 2: amidophosphoribosyltransferase (EC 2.4.2.14). Genes: purF (Alide2_3413, F4GAN0)
  5-phospho-beta-D-ribosylamine + L-glutamate + diphosphate = 5-phospho-alpha-D-ribose 1-diphosphate + L-glutamine + H2O [RHEA:14905]
Step 2 of 2: phosphoribosylamine--glycine ligase (EC 6.3.4.13). Genes: purD (Alide2_2339, F4GBD0)
  5-phospho-beta-D-ribosylamine + glycine + ATP = N(1)-(5-phospho-beta-D-ribosyl)glycinamide + ADP + phosphate + H(+) [RHEA:17453]

Sub-pathway: N(2)-formyl-N(1)-(5-phospho-D-ribosyl)glycinamide from N(1)-(5-phospho-D-ribosyl)glycinamide (10-formyl THF route)
Step 1 of 1: phosphoribosylglycinamide formyltransferase 1 (EC 2.1.2.2). Genes: purN (Alide2_3715, F4GE78)
  N(1)-(5-phospho-beta-D-ribosyl)glycinamide + (6R)-10-formyltetrahydrofolate = N(2)-formyl-N(1)-(5-phospho-beta-D-ribosyl)glycinamide + (6S)-5,6,7,8-tetrahydrofolate + H(+) [RHEA:15053]

Sub-pathway: 5-amino-1-(5-phospho-D-ribosyl)imidazole from N(2)-formyl-N(1)-(5-phospho-D-ribosyl)glycinamide
Step 1 of 2: phosphoribosylformylglycinamidine synthase (EC 6.3.5.3). Genes: purL (Alide2_2928, F4G503)
  N(2)-formyl-N(1)-(5-phospho-beta-D-ribosyl)glycinamide + L-glutamine + ATP + H2O = 2-formamido-N(1)-(5-O-phospho-beta-D-ribosyl)acetamidine + L-glutamate + ADP + phosphate + H(+) [RHEA:17129]
Step 2 of 2: phosphoribosylformylglycinamidine cyclo-ligase (EC 6.3.3.1). Genes: purM (Alide2_3517, F4GBK0)
  2-formamido-N(1)-(5-O-phospho-beta-D-ribosyl)acetamidine + ATP = 5-amino-1-(5-phospho-beta-D-ribosyl)imidazole + ADP + phosphate + H(+) [RHEA:23032]

Sub-pathway: 5-amino-1-(5-phospho-D-ribosyl)imidazole-4-carboxylate from 5-amino-1-(5-phospho-D-ribosyl)imidazole (N5-CAIR route)
Step 1 of 2: 5-(carboxyamino)imidazole ribonucleotide synthase (EC 6.3.4.18). Genes: purK (Alide2_4482, F4G9C6)
  5-amino-1-(5-phospho-beta-D-ribosyl)imidazole + hydrogencarbonate + ATP = 5-carboxyamino-1-(5-phospho-D-ribosyl)imidazole + ADP + phosphate + 2 H(+) [RHEA:19317]
Step 2 of 2: 5-(carboxyamino)imidazole ribonucleotide mutase (EC 5.4.99.18). Genes: purE (Alide2_4481, F4G9C5)
  5-carboxyamino-1-(5-phospho-D-ribosyl)imidazole + H(+) = 5-amino-1-(5-phospho-D-ribosyl)imidazole-4-carboxylate [RHEA:13193]

Sub-pathway: 5-amino-1-(5-phospho-D-ribosyl)imidazole-4-carboxamide from 5-amino-1-(5-phospho-D-ribosyl)imidazole-4-carboxylate
Step 1 of 2: phosphoribosylaminoimidazolesuccinocarboxamide synthase (EC 6.3.2.6). Genes: purC (Alide2_4479, F4G9C3)
  5-amino-1-(5-phospho-D-ribosyl)imidazole-4-carboxylate + L-aspartate + ATP = (2S)-2-[5-amino-1-(5-phospho-beta-D-ribosyl)imidazole-4-carboxamido]succinate + ADP + phosphate + 2 H(+) [RHEA:22628]
Step 2 of 2: adenylosuccinate lyase (EC 4.3.2.2). Genes: Alide2_4587 (F4GAV2)
  N(6)-(1,2-dicarboxyethyl)-AMP = fumarate + AMP [RHEA:16853]
  (2S)-2-[5-amino-1-(5-phospho-beta-D-ribosyl)imidazole-4-carboxamido]succinate = 5-amino-1-(5-phospho-beta-D-ribosyl)imidazole-4-carboxamide + fumarate [RHEA:23920]

Sub-pathway: formate from 10-formyl-5,6,7,8-tetrahydrofolate
Step 1 of 1: formyltetrahydrofolate deformylase (EC 3.5.1.10). Genes: purU (Alide2_0457, F4G3P8)
  (6R)-10-formyltetrahydrofolate + H2O = (6S)-5,6,7,8-tetrahydrofolate + formate + H(+) [RHEA:19833]

Pathway: IMP biosynthesis via de novo pathway (purine metabolism) in Alicycliphilus denitrificans K601.
